Pathway: Ether lipid metabolism - Coccidioides immitis
KEGG pathway cim00565
Organism: Coccidioides immitis (Eukaryotes > Fungi > Ascomycetes > Eurotiomycetes)
Derived from the reference map by orthology, which does not show that the pathway is active here.
Class: Metabolism > Lipid metabolism

## Reactions
  O-1-Alk-1-enyl-2-acyl-sn-glycero-3-phosphoethanolamine => 1-(1-Alkenyl)-sn-glycero-3-phosphoethanolamine. O-1-Alk-1-enyl-2-acyl-sn-glycero-3-phosphoethanolamine + H2O <=> 1-(1-Alkenyl)-sn-glycero-3-phosphoethanolamine + Carboxylate (R07379, EC 3.1.1.4). Catalysed by TAG lipase / steryl ester hydrolase / phospholipase A2 / LPA acyltransferase: CIMG_08841; cytosolic phospholipase A2: CIMG05408 (CIMG_11529).
  O-1-Alk-1-enyl-2-acyl-sn-glycero-3-phosphoethanolamine => 1-Alkenyl-2-acylglycerol. O-1-Alk-1-enyl-2-acyl-sn-glycero-3-phosphoethanolamine + H2O <=> 1-Alkenyl-2-acylglycerol + Ethanolamine phosphate (R07381, EC 3.1.4.3). Catalysed by phospholipase C: CIMG_00518.
  O-1-Alk-1-enyl-2-acyl-sn-glycero-3-phosphoethanolamine <=> 1-Alkenyl-2-acylglycerol. O-1-Alk-1-enyl-2-acyl-sn-glycero-3-phosphoethanolamine + CMP <=> 1-Alkenyl-2-acylglycerol + CDP-ethanolamine (R07384, EC 2.7.8.1). Catalysed by ethanolaminephosphotransferase: CIMG_00474, CIMG04271 (CIMG_11293).
  O-1-Alk-1-enyl-2-acyl-sn-glycero-3-phosphoethanolamine => 2-Acyl-1-(1-alkenyl)-sn-glycero-3-phosphate. O-1-Alk-1-enyl-2-acyl-sn-glycero-3-phosphoethanolamine + H2O <=> 2-Acyl-1-(1-alkenyl)-sn-glycero-3-phosphate + Ethanolamine (R07385, EC 3.1.4.4). Catalysed by phospholipase D1/2: CIMG_09482, CIMG_02074.
  2-Acetyl-1-alkyl-sn-glycero-3-phosphocholine => 1-Organyl-2-lyso-sn-glycero-3-phosphocholine. 2-Acetyl-1-alkyl-sn-glycero-3-phosphocholine + H2O <=> 1-Organyl-2-lyso-sn-glycero-3-phosphocholine + Acetate (R04452, EC 3.1.1.47). Catalysed by platelet-activating factor acetylhydrolase IB subunit alpha: CIMG_01687.
  1-Organyl-2-lyso-sn-glycero-3-phosphocholine => 2-Acetyl-1-alkyl-sn-glycero-3-phosphocholine. Acetyl-CoA + 1-Organyl-2-lyso-sn-glycero-3-phosphocholine <=> CoA + 2-Acetyl-1-alkyl-sn-glycero-3-phosphocholine (R03437, EC 2.3.1.67). Catalysed by lysophospholipid acyltransferase: CIMG_02658.
  1-Radyl-2-acyl-sn-glycero-3-phosphocholine => 1-Organyl-2-lyso-sn-glycero-3-phosphocholine. 1-Radyl-2-acyl-sn-glycero-3-phosphocholine + H2O <=> 1-Organyl-2-lyso-sn-glycero-3-phosphocholine + Carboxylate (R07387, EC 3.1.1.4). Catalysed by TAG lipase / steryl ester hydrolase / phospholipase A2 / LPA acyltransferase: CIMG_08841; cytosolic phospholipase A2: CIMG05408.
  1-Alkyl-2-acylglycerol => 1-Alkyl-2-acylglycerophosphoethanolamine. CDP-ethanolamine + 1-Alkyl-2-acylglycerol <=> CMP + 1-Alkyl-2-acylglycerophosphoethanolamine (R06364, EC 2.7.8.1). Catalysed by ethanolaminephosphotransferase: CIMG_00474, CIMG04271.
  O-Alkylglycerone phosphate => 1-Alkyl-sn-glycero-3-phosphate. 1-Alkyl-sn-glycero-3-phosphate + NADP+ <=> O-Alkylglycerone phosphate + NADPH + H+ (R04360, EC 1.1.1.101). Catalysed by 1-acylglycerone phosphate reductase: CIMG_08545.

## Compounds on the reference map, across all species
sn-Glycero-3-phosphocholine; Plasmenylcholine; sn-Glycero-3-phosphoethanolamine; 2-Acetyl-1-alkyl-sn-glycero-3-phosphate; 1-Alkyl-sn-glycerol; 1-Alkyl-2-acylglycerol; Acylglycerone phosphate; 1-Alkenyl-2-acylglycerol; O-Alkylglycerone phosphate; 1-Alkyl-2-acetyl-sn-glycerol; 1-Alkyl-sn-glycero-3-phosphate; 1-Organyl-2-lyso-sn-glycero-3-phosphocholine; 1-O-Alkyl-2-acetyl-3-acyl-sn-glycerol; 1-Alkyl-2-acylglycerophosphoethanolamine; 1-(1-Alkenyl)-sn-glycero-3-phosphocholine; 2-Acetyl-1-alkyl-sn-glycero-3-phosphocholine; 1-(1-Alkenyl)-sn-glycero-3-phosphoethanolamine; O-1-Alk-1-enyl-2-acyl-sn-glycero-3-phosphoethanolamine; 1-Radyl-2-acyl-sn-glycero-3-phosphocholine; 2-Acyl-1-alkyl-sn-glycero-3-phosphate; 1-(1-Alkenyl)-sn-glycerol; 1-(1-Alkenyl)-sn-glycero-3-phosphate; 2-Acyl-1-(1-alkenyl)-sn-glycero-3-phosphate; Seminolipid; Galactosyl-1-alkyl-2-acylglycerol

## Related pathways
  Glycerophospholipid metabolism
